A KEGG organism pathway
Organism: Marmota marmota marmota (Alpine marmot) (Eukaryotes > Animals > Mammals > Rodents)
The steps and any description are KEGG's general ones. This genome's genes are matched to them by orthology.

Reaction sequence 1:
1) Acetyl-CoA + Oxaloacetate <=> Citrate. Citrate + CoA <=> Acetyl-CoA + H2O + Oxaloacetate (R00351, EC 2.3.3.1). Catalysed by citrate synthase: Cs (107140173).
2) Citrate <=> Isocitrate. Citrate <=> cis-Aconitate + H2O (R01325, EC 4.2.1.3). Catalysed by aconitate hydratase: Aco1 (107147863), Aco2 (107155767). Then: Isocitrate <=> cis-Aconitate + H2O (R01900, EC 4.2.1.3). Catalysed by aconitate hydratase: Aco1, Aco2. Alternatively: Citrate <=> Isocitrate (R01324, EC 4.2.1.3). Catalysed by aconitate hydratase: Aco1, Aco2.
3) Isocitrate => 2-Oxoglutarate. Isocitrate + NADP+ <=> Oxalosuccinate + NADPH + H+ (R01899, EC 1.1.1.42). Catalysed by isocitrate dehydrogenase: Idh1 (107138651), Idh2 (107148422). Then: Oxalosuccinate <=> 2-Oxoglutarate + CO2 (R00268, EC 1.1.1.42). Catalysed by isocitrate dehydrogenase: Idh1, Idh2. Alternatively: Isocitrate + NADP+ <=> 2-Oxoglutarate + CO2 + NADPH + H+ (R00267, EC 1.1.1.42). Catalysed by isocitrate dehydrogenase: Idh1, Idh2. Alternatively: Isocitrate + NAD+ <=> 2-Oxoglutarate + CO2 + NADH + H+ (R00709, EC 1.1.1.41). Catalysed by isocitrate dehydrogenase (NAD+): Idh3a (107137903), Idh3b (107139347), 107158369, Idh3g (107160294).
4) 2-Oxoglutarate + Enzyme N6-(lipoyl)lysine => [Dihydrolipoyllysine-residue succinyltransferase] S-succinyldihydrolipoyllysine. 2-Oxoglutarate + Thiamin diphosphate <=> 3-Carboxy-1-hydroxypropyl-ThPP + CO2 (R00621, EC 1.2.4.2). Catalysed by 2-oxoglutarate dehydrogenase E1 component: Ogdh (107146224), Ogdhl (107153361). Then: 3-Carboxy-1-hydroxypropyl-ThPP + Enzyme N6-(lipoyl)lysine <=> [Dihydrolipoyllysine-residue succinyltransferase] S-succinyldihydrolipoyllysine + Thiamin diphosphate (R03316, EC 1.2.4.2). Catalysed by 2-oxoglutarate dehydrogenase E1 component: Ogdh, Ogdhl. Alternatively: 2-Oxoglutarate + Enzyme N6-(lipoyl)lysine <=> [Dihydrolipoyllysine-residue succinyltransferase] S-succinyldihydrolipoyllysine + CO2 (R01700, EC 1.2.4.2). Catalysed by 2-oxoglutarate dehydrogenase E1 component: Ogdh, Ogdhl.
5) [Dihydrolipoyllysine-residue succinyltransferase] S-succinyldihydrolipoyllysine <=> Succinyl-CoA + Enzyme N6-(dihydrolipoyl)lysine. Succinyl-CoA + Enzyme N6-(dihydrolipoyl)lysine <=> CoA + [Dihydrolipoyllysine-residue succinyltransferase] S-succinyldihydrolipoyllysine (R02570, EC 2.3.1.61). Catalysed by 2-oxoglutarate dehydrogenase E2 component (dihydrolipoamide succinyltransferase): Dlst (107149261).
6) Enzyme N6-(dihydrolipoyl)lysine <=> Enzyme N6-(lipoyl)lysine. Enzyme N6-(dihydrolipoyl)lysine + NAD+ <=> Enzyme N6-(lipoyl)lysine + NADH + H+ (R07618, EC 1.8.1.4). Catalysed by dihydrolipoyl dehydrogenase: Dld (107144538).
7) Succinyl-CoA <=> Succinate. GTP + Succinate + CoA <=> GDP + Orthophosphate + Succinyl-CoA (R00432, EC 6.2.1.4). Catalysed by succinyl-CoA synthetase alpha subunit: Suclg1 (107154253); succinyl-CoA synthetase beta subunit: Sucla2 (107141044), Suclg2 (107150010). Alternatively: ITP + Succinate + CoA <=> IDP + Orthophosphate + Succinyl-CoA (R00727, EC 6.2.1.4). Catalysed by succinyl-CoA synthetase alpha subunit: Suclg1; succinyl-CoA synthetase beta subunit: Sucla2, Suclg2.
8) Succinate <=> Fumarate. Quinone + Succinate <=> Hydroquinone + Fumarate (R02164, EC 1.3.5.1). Catalysed by succinate dehydrogenase (ubiquinone) flavoprotein subunit: Sdha (107146296); succinate dehydrogenase (ubiquinone) iron-sulfur subunit: Sdhb (107141579); succinate dehydrogenase (ubiquinone) cytochrome b560 subunit: Sdhc (107147466); succinate dehydrogenase (ubiquinone) membrane anchor subunit: Sdhd (107145856), 107150640, 107151812.
9) Fumarate <=> (S)-Malate. (S)-Malate <=> Fumarate + H2O (R01082, EC 4.2.1.2). Catalysed by fumarate hydratase, class II: Fh (107140458).
10) (S)-Malate <=> Oxaloacetate. (S)-Malate + NAD+ <=> Oxaloacetate + NADH + H+ (R00342, EC 1.1.1.37). Catalysed by malate dehydrogenase: Mdh1 (107137247); malate dehydrogenase: Mdh2 (107147052).

Reaction sequence 2:
1) Pyruvate + Thiamin diphosphate => 2-(alpha-Hydroxyethyl)thiamine diphosphate. Pyruvate + Thiamin diphosphate <=> 2-(alpha-Hydroxyethyl)thiamine diphosphate + CO2 (R00014, EC 1.2.4.1). Catalysed by pyruvate dehydrogenase E1 component subunit alpha: Pdha2 (107141140), Pdha1 (107144140), 107161117; pyruvate dehydrogenase E1 component subunit beta: Pdhb (107149656).
2) 2-(alpha-Hydroxyethyl)thiamine diphosphate + Enzyme N6-(lipoyl)lysine <=> [Dihydrolipoyllysine-residue acetyltransferase] S-acetyldihydrolipoyllysine + Thiamin diphosphate (R03270, EC 1.2.4.1). Catalysed by pyruvate dehydrogenase E1 component subunit alpha: Pdha2, Pdha1, 107161117; pyruvate dehydrogenase E1 component subunit beta: Pdhb.
3) [Dihydrolipoyllysine-residue acetyltransferase] S-acetyldihydrolipoyllysine <=> Acetyl-CoA + Enzyme N6-(dihydrolipoyl)lysine. Acetyl-CoA + Enzyme N6-(dihydrolipoyl)lysine <=> CoA + [Dihydrolipoyllysine-residue acetyltransferase] S-acetyldihydrolipoyllysine (R02569, EC 2.3.1.12). Catalysed by pyruvate dehydrogenase E2 component (dihydrolipoyllysine-residue acetyltransferase): Dlat (107145858).
  Alternative to steps 1-3: Pyruvate => Acetyl-CoA. Pyruvate + CoA + NAD+ <=> Acetyl-CoA + CO2 + NADH + H+ (R00209, EC 1.2.1.104). Catalysed by pyruvate dehydrogenase E1 component subunit alpha: Pdha2, Pdha1, 107161117; pyruvate dehydrogenase E1 component subunit beta: Pdhb; dihydrolipoyl dehydrogenase: Dld; pyruvate dehydrogenase E2 component (dihydrolipoyllysine-residue acetyltransferase): Dlat.
4) Enzyme N6-(dihydrolipoyl)lysine <=> Enzyme N6-(lipoyl)lysine. Reaction R07618 (Dld), as in step 6 of reaction sequence 1.

Further reactions:
  Acetyl-CoA + Oxaloacetate <=> Citrate. ATP + Citrate + CoA <=> ADP + Orthophosphate + Acetyl-CoA + Oxaloacetate (R00352, EC 2.3.3.8). Catalysed by ATP citrate (pro-S)-lyase: Acly (107150582).
  Oxaloacetate => Phosphoenolpyruvate. GTP + Oxaloacetate <=> GDP + Phosphoenolpyruvate + CO2 (R00431, EC 4.1.1.32). Catalysed by phosphoenolpyruvate carboxykinase (GTP): Pck1 (107137458), Pck2 (107147855).
  Oxaloacetate => Phosphoenolpyruvate. ITP + Oxaloacetate <=> IDP + Phosphoenolpyruvate + CO2 (R00726, EC 4.1.1.32). Catalysed by phosphoenolpyruvate carboxykinase (GTP): Pck1, Pck2.
  Pyruvate => Oxaloacetate. ATP + Pyruvate + HCO3- <=> ADP + Orthophosphate + Oxaloacetate (R00344, EC 6.4.1.1). Catalysed by pyruvate carboxylase: Pc (107156990).

This pathway is Citrate cycle (TCA cycle) - Marmota marmota marmota (Alpine marmot).
KEGG pathway mmma00020
Class: Metabolism > Carbohydrate metabolism

The citrate cycle (TCA cycle, Krebs cycle) is an important aerobic pathway for the final steps of the oxidation of carbohydrates and fatty acids. The cycle starts with acetyl-CoA, the activated form of acetate, derived from glycolysis and pyruvate oxidation for carbohydrates and from beta oxidation of fatty acids. The two-carbon acetyl group in acetyl-CoA is transferred to the four-carbon compound of oxaloacetate to form the six-carbon compound of citrate. In a series of reactions two carbons in citrate are oxidized to CO2 and the reaction pathway supplies NADH for use in the oxidative phosphorylation and other metabolic processes. The pathway also supplies important precursor metabolites including 2-oxoglutarate. At the end of the cycle the remaining four-carbon part is transformed back to oxaloacetate. According to the genome sequence data, many organisms seem to lack genes for the full cycle, but contain genes for specific segments.

Modules complete in this genome:
  Citrate cycle, first carbon oxidation, oxaloacetate => 2-oxoglutarate (M00010)
  Citrate cycle, second carbon oxidation, 2-oxoglutarate => oxaloacetate (M00011)
  Gluconeogenesis, oxaloacetate => fructose-6P (M00003)
  Citrate cycle (TCA cycle, Krebs cycle) (M00009)
  Pyruvate oxidation, pyruvate => acetyl-CoA (M00307)
